Lysine degradation - Thermosipho sp. 1070
KEGG pathway ther00310
Organism: Thermosipho sp. 1070 (Prokaryotes > Bacteria > Thermotogota > Thermosipho)
Genes are placed on KEGG's reference pathway by orthology. The organism may not use every step.
Class: Metabolism > Amino acid metabolism

## Reactions
Acetoacetyl-CoA => Acetyl-CoA. 2 Acetyl-CoA <=> CoA + Acetoacetyl-CoA (R00238, EC 2.3.1.9). Catalysed by acetyl-CoA C-acetyltransferase: Y592_06575.
Enzyme N6-(dihydrolipoyl)lysine => Enzyme N6-(lipoyl)lysine. Enzyme N6-(dihydrolipoyl)lysine + NAD+ <=> Enzyme N6-(lipoyl)lysine + NADH + H+ (R07618, EC 1.8.1.4). Catalysed by dihydrolipoyl dehydrogenase: Y592_04380.
L-Lysine <=> (3S)-3,6-Diaminohexanoate (R00461, EC 5.4.3.2). Catalysed by lysine 2,3-aminomutase: Y592_02100.
(3S)-3,6-Diaminohexanoate <=> (3S,5S)-3,5-Diaminohexanoate (R03275, EC 5.4.3.3). Catalysed by beta-lysine 5,6-aminomutase alpha subunit: Y592_02120; beta-lysine 5,6-aminomutase beta subunit: Y592_02125.
(3S,5S)-3,5-Diaminohexanoate <=> (S)-5-Amino-3-oxohexanoic acid. (3S,5S)-3,5-Diaminohexanoate + H2O + NAD+ <=> (S)-5-Amino-3-oxohexanoic acid + Ammonia + NADH + H+ (R03349, EC 1.4.1.11). Catalysed by L-erythro-3,5-diaminohexanoate dehydrogenase: Y592_02095.
(S)-5-Amino-3-oxohexanoic acid => Acetoacetate + L-3-Aminobutyryl-CoA. (S)-5-Amino-3-oxohexanoic acid + Acetyl-CoA <=> L-3-Aminobutyryl-CoA + Acetoacetate (R10564, EC 2.3.1.247). Catalysed by 3-keto-5-aminohexanoate cleavage enzyme: Y592_02090.
L-3-Aminobutyryl-CoA => Crotonoyl-CoA. L-3-Aminobutyryl-CoA <=> Crotonoyl-CoA + Ammonia (R03030, EC 4.3.1.14). Catalysed by 3-aminobutyryl-CoA ammonia-lyase: Y592_02085.
Acetoacetate + Butanoyl-CoA => Acetoacetyl-CoA. Butanoyl-CoA + Acetoacetate <=> Butanoic acid + Acetoacetyl-CoA (R01365, EC 2.8.3.9). Catalysed by acetate CoA/acetoacetate CoA-transferase alpha subunit: Y592_06585; acetate CoA/acetoacetate CoA-transferase beta subunit: Y592_06580.
D-Lysine <=> (2R,5S)-2,5-Diaminohexanoate (R02852, EC 5.4.3.3). Catalysed by beta-lysine 5,6-aminomutase alpha subunit: Y592_02120; beta-lysine 5,6-aminomutase beta subunit: Y592_02125.
(2R,5S)-2,5-Diaminohexanoate <=> 2-Amino-5-oxohexanoate. (2R,5S)-2,5-Diaminohexanoate + H2O + NAD+ <=> 2-Amino-5-oxohexanoate + Ammonia + NADH + H+ (R04687, EC 1.4.1.12). Catalysed by 2,4-diaminopentanoate dehydrogenase: Y592_05345.
(2R,5S)-2,5-Diaminohexanoate <=> 2-Amino-5-oxohexanoate. (2R,5S)-2,5-Diaminohexanoate + H2O + NADP+ <=> 2-Amino-5-oxohexanoate + Ammonia + NADPH + H+ (R04688, EC 1.4.1.12). Catalysed by 2,4-diaminopentanoate dehydrogenase: Y592_05345.
